A KEGG organism pathway
Organism: Deinococcus proteolyticus (Prokaryotes > Bacteria > Deinococcota > Deinococcus)
Derived from the reference map by orthology, which does not show that the pathway is active here.

Genes
* Deipr_0241: DNA polymerase III, epsilon subunit [K02342; EC 2.7.7.7]
* Deipr_0084: DNA polymerase III, alpha subunit [K02337; EC 2.7.7.7]
* Deipr_1049: DNA polymerase III, subunits gamma and tau [K02343; EC 2.7.7.7]
* Deipr_1612: putative DNA-directed DNA polymerase (DNA polymerase III, subunit) [K02341; EC 2.7.7.7]
* Deipr_1209: DNA polymerase III, delta subunit [K02340; EC 2.7.7.7]
* Deipr_0002: DNA polymerase III, beta subunit [K02338; EC 2.7.7.7]
* Deipr_1810: replicative DNA helicase [K02314; EC 5.6.2.3]
* Deipr_1958: DNA primase [K02316; EC 2.7.7.101]
* Deipr_2312: single-strand binding protein [K03111]
* Deipr_2315: single-strand binding protein/Primosomal replication protein n [K03111]
* Deipr_2324: single-strand binding protein [K03111]
* Deipr_2331: single-strand binding protein [K03111]
* Deipr_0381: single-strand binding protein [K03111]
* Deipr_2327: Ribonuclease H [K03469; EC 3.1.26.4]
* Deipr_1548: Ribonuclease H [K03469; EC 3.1.26.4]
* Deipr_0560: Ribonuclease H [K03470; EC 3.1.26.4]
* Deipr_1042: DNA polymerase I [K02335; EC 2.7.7.7]
* Deipr_0876: DNA ligase [K01972; EC 6.5.1.2]

This pathway is DNA replication - Deinococcus proteolyticus.
KEGG pathway dpt03030
Class: Genetic Information Processing > Replication and repair
